Alpha-ribazole biosynthesis in Tenacibaculum jejuense

Class: Nucleoside biosynthesis. Proteins placed by automatic annotation (unreviewed entries).

Sub-pathway: alpha-ribazole from 5,6-dimethylbenzimidazole
Step 1 of 2: nicotinate-nucleotide--dimethylbenzimidazole phosphoribosyltransferase (EC 2.4.2.21). Genes: cobT (TJEJU_2519, A0A238UAI0)
  5,6-dimethylbenzimidazole + nicotinate beta-D-ribonucleotide = alpha-ribazole 5'-phosphate + nicotinate + H(+) [RHEA:11196]
